Pathway: Chlorocyclohexane and chlorobenzene degradation - Methylophaga pinxianii
KEGG pathway mpin00361
Organism: Methylophaga pinxianii (Prokaryotes > Bacteria > other Gammaproteobacteria > Methylophaga)
Projected from a reference pathway through KEGG orthologs, so not all of it need apply to this organism.
Class: Metabolism > Xenobiotics biodegradation and metabolism

## Reactions
* 2,5-Dichloro-carboxymethylenebut-2-en-4-olide => 2,5-Dichloro-4-oxohex-2-enedioate. 2,5-Dichloro-carboxymethylenebut-2-en-4-olide + H2O <=> 2,5-Dichloro-4-oxohex-2-enedioate (R06835, EC 3.1.1.45). Catalysed by carboxymethylenebutenolidase: LGT42_009340.
* cis-2-Chloro-4-carboxymethylenebut-2-en-1,4-olide => 2-Chloromaleylacetate. cis-2-Chloro-4-carboxymethylenebut-2-en-1,4-olide + H2O <=> 2-Chloromaleylacetate (R05511, EC 3.1.1.45). Catalysed by carboxymethylenebutenolidase: LGT42_009340.
* trans-4-Carboxymethylenebut-2-en-4-olide => 2-Maleylacetate. trans-4-Carboxymethylenebut-2-en-4-olide + H2O <=> 2-Maleylacetate (R06838, EC 3.1.1.45). Catalysed by carboxymethylenebutenolidase: LGT42_009340.
* cis-4-Carboxymethylenebut-2-en-4-olide => 2-Maleylacetate. cis-4-Carboxymethylenebut-2-en-4-olide + H2O <=> 2-Maleylacetate (R03893, EC 3.1.1.45). Catalysed by carboxymethylenebutenolidase: LGT42_009340.
* Protoanemonin => cis-Acetylacrylate. Protoanemonin + H2O <=> cis-Acetylacrylate (R05510, EC 3.1.1.45). Catalysed by carboxymethylenebutenolidase: LGT42_009340.
* 2,3,5-Trichlorodienelactone => 2,3,5-Trichloromaleylacetate. 2,3,5-Trichlorodienelactone + H2O <=> 2,3,5-Trichloromaleylacetate (R09136, EC 3.1.1.45). Catalysed by carboxymethylenebutenolidase: LGT42_009340.
